Organism: Winkia neuii. Proteins placed by automatic annotation (unreviewed entries).

Sub-pathway: AMP from ADP
Step 1 of 1: adenylate kinase (EC 2.7.4.3). Genes: adk (CYJ19_03345, A0A2I1IPE8)
  AMP + ATP = 2 ADP [RHEA:12973]

Sub-pathway: AMP from adenine
Step 1 of 1: adenine phosphoribosyltransferase (EC 2.4.2.7). Genes: apt (CYJ19_09265, A0A2I1IL94)
  AMP + diphosphate = 5-phospho-alpha-D-ribose 1-diphosphate + adenine [RHEA:16609]

Pathway: AMP biosynthesis via salvage pathway (purine metabolism) in Winkia neuii.
